A KEGG organism pathway
Organism: Fragilariopsis cylindrus (Eukaryotes > Protists > Stramenopiles > Diatoms)
Genes are placed on KEGG's reference pathway by orthology. The organism may not use every step.
Only part of this genome's gene assignments is listed here.

Genes
- NiSOD_1 (FRACYDRAFT_267154): putative nickel-containing superoxide dismutase [K02977]
- FRACYDRAFT_267726: ubiquitin-domain-containing protein [K02977]
- FRACYDRAFT_271074: E3 ubiquitin ligase SCF complex, Skp subunit [K03094]
- FRACYDRAFT_205276: ubiquitin-activating enzyme E1 [K03178; EC 6.2.1.45]
- FRACYDRAFT_262336: cullin-like protein 1 [K03347]
- FRACYDRAFT_211750: APC10-domain-containing protein [K03357]
- FRACYDRAFT_179191: WD40 repeat-like protein [K03363]
- FRACYDRAFT_206499: ring-box protein [K03868; EC 2.3.2.32]
- FRACYDRAFT_169868: Cullin-domain-containing protein [K03869]
- FRACYDRAFT_218071: putative transcription elongation factor B polypeptide 1 [K03872]
- UBQ (FRACYDRAFT_268616): putative polyubiquitin [K08770]
- FRACYDRAFT_185085: zf-CHY-domain-containing protein [K10144; EC 2.3.2.27]
- FRACYDRAFT_187271: hypothetical protein [K10144; EC 2.3.2.27]
- CSA (FRACYDRAFT_232933): WD40 repeat-like protein [K10570]
- UBC1 (FRACYDRAFT_223245): ubiquitin conjugating protein [K10573; EC 2.3.2.23]
- Ubc13a (FRACYDRAFT_226205): ubiquitin-conjugating enzyme E2 G1 [K10575; EC 2.3.2.23]
- FRACYDRAFT_196165: UBC-like protein [K10580; EC 2.3.2.23]
- FRACYDRAFT_208158: ubiquitin-conjugating enzyme [K10580; EC 2.3.2.23]
- FRACYDRAFT_235766: hypothetical protein [K10582; EC 2.3.2.23]
- FRACYDRAFT_207239: UQ_con-domain-containing protein [K10583; EC 2.3.2.23]
- FRACYDRAFT_238709: WD40 repeat-like protein [K10599; EC 2.3.2.27]
- DDB1_1 (FRACYDRAFT_135945): CPSF_A-domain-containing protein [K10610]
- FRACYDRAFT_170432: hypothetical protein [K10685; EC 6.2.1.45]

Name of this pathway: Ubiquitin mediated proteolysis - Fragilariopsis cylindrus
KEGG pathway fcy04120
Class: Genetic Information Processing > Folding, sorting and degradation
